Urea degradation in Spongiibacter nanhainus

Class: Nitrogen metabolism. Proteins placed by automatic annotation (unreviewed entries).

Sub-pathway: CO(2) and NH(3) from urea (urease route)
Step 1 of 1: urease (EC 3.5.1.5). Genes: ureC (I6N98_17345, A0A7T4R0I2), ureA (I6N98_17355, A0A7T4UPW1), ureB (I6N98_17350, A0A7T4UR77)
  urea + 2 H2O + H(+) = hydrogencarbonate + 2 NH4(+) [RHEA:20557]
